Pathway: Retrograde endocannabinoid signaling - Panthera tigris altaica (Amur tiger)
KEGG pathway ptg04723
Organism: Panthera tigris altaica (Amur tiger) (Eukaryotes > Animals > Mammals > Carnivora)
Derived from the reference map by orthology, which does not show that the pathway is active here.
Class: Organismal Systems > Nervous system

Endogenous cannabinoids (endocannabinoids) serve as retrograde messengers at synapses in various regions of the brain. The family of endocannabinoids includes at least five derivatives of arachidonic acid; the two best characterized are arachydonoyl ethanolamide (anandamide, AEA) and 2-arachydonoil glycerol (2AG). They are released from postsynaptic neurons upon postsynaptic depolarization and/or receptor activation. The released endocannabinoids then activate the CB1 receptors (CB1R) at presynaptic terminals and suppress the release of inhibitory transmitter GABA (depolarization-induced suppression of inhibition, DSI) or excitatory transmitter glutamate (depolarization-induced suppression of excitation, DSE) by inhibiting Ca2+ channels. Besides the well-known expression of the CB1R in the plasma membrane, this receptor is also present in mitochondrial membranes, where it reduces the mitochondrial respiration and contributes to DSI. Whereas DSI and DSE result in short-term synaptic plasticity, endocannabinoids also mediate long-term synaptic changes (eCB-LTD). Persistent activation of CB1 receptors over a period of minutes triggers eCB-LTD by a RIM1alpha-dependent mechanism.

[Interactions and regulation (reference wiring, genes placed by orthology)]
- L-Glutamate activates GRIA1 group (GRIA1, GRIA2, GRIA3, GRIA4) and GRM1.
- GRM1 activates GNAQ.
- GNAQ activates PLCB2 group (PLCB2, PLCB4, PLCB1, PLCB3).
- PLCB2 group activates Diacylglycerol.
- Diacylglycerol activates PRKCA/PRKCB/PRKCG.
- D-myo-Inositol 1,4,5-trisphosphate activates ITPR1/ITPR2/ITPR3.
- Calcium cation activates PRKCA/PRKCB/PRKCG.
- 2-Arachidonoylglycerol activates CNR1.
- CNR1 activates GNAI3 group (GNAI3, GNAI1, GNAI2, GNAO1, GNB1, GNB2, GNB3, GNB4, GNB5, GNG2, GNG3, GNG4, GNG7, GNG10, GNG11, GNG12, GNG13, GNGT1, GNGT2).
- GNAI3 group activates KCNJ5/102959759 [KCNJ3]/102966763 [KCNJ6] and MAPK3 group (MAPK3, MAPK1, MAPK8, MAPK10, MAPK9, MAPK12, MAPK11, MAPK13, MAPK14).
- GNAI3 group inhibits CACNA1A/CACNA1B and ADCY1 group (ADCY1, ADCY2, ADCY3, ADCY4, ADCY5, ADCY6, ADCY7, ADCY8, ADCY9).
- Anandamide activates CNR1.
- ADCY1 group activates 3',5'-Cyclic AMP.
- 3',5'-Cyclic AMP activates PRKACA/PRKACB.
- 2-Arachidonoylglycerol is linked to CNR1 (relation type not given).
- CNR1 is linked to GNAI3 group (relation type not given).
- GNAI3 group is linked to ADCY1 group (relation type not given).
- ADCY1 group is linked to 3',5'-Cyclic AMP (relation type not given).
- 3',5'-Cyclic AMP is linked to PRKACA/PRKACB (relation type not given).
- PRKACA/PRKACB inhibits NDUFV1 group (NDUFV1, NDUFV2, NDUFV3, NDUFA1, NDUFA2, NDUFA3, NDUFA4L2, NDUFA4, NDUFA5, NDUFA6, NDUFA7, NDUFA8, NDUFA9, NDUFA10, NDUFAB1, NDUFA11, NDUFA12, NDUFA13, NDUFB1, NDUFB2, NDUFB3, NDUFB4, NDUFB5, NDUFB6, NDUFB8, NDUFB9, NDUFB10, NDUFB11, NDUFS1, NDUFS2, NDUFS3, NDUFS4, NDUFS5, NDUFS6, NDUFS7, NDUFS8, NDUFC1, NDUFC2, 102950382 [NDUFA1], 102960858 [NDUFA1], 102967094 [NDUFS6], 102950278 [NDUFS8]).
- Anandamide is linked to CNR1 (relation type not given).

[Genes]
- MGLL (102967666): monoglyceride lipase [K01054; EC 3.1.1.23]
- PRKCA (102968590): protein kinase C alpha [K02677; EC 2.7.11.13]
- NDUFS1 (102951216): NADH:ubiquinone oxidoreductase core subunit S1 [K03934; EC 7.1.1.2]
- NDUFS2 (102956606): NADH:ubiquinone oxidoreductase core subunit S2 [K03935; EC 7.1.1.2]
- NDUFS3 (102967222): NADH:ubiquinone oxidoreductase core subunit S3 [K03936; EC 7.1.1.2]
- NDUFS4 (102954909): NADH:ubiquinone oxidoreductase subunit S4 [K03937]
- NDUFS5 (102967539): NADH:ubiquinone oxidoreductase subunit S5 [K03938]
- 102967094: NADH dehydrogenase [ubiquinone] iron-sulfur protein 6, mitochondrial-like [K03939]
- NDUFS6 (107179064): NADH:ubiquinone oxidoreductase subunit S6 [K03939]
- NDUFS7 (102972527): NADH:ubiquinone oxidoreductase core subunit S7 [K03940; EC 7.1.1.2]
- 102950278: NADH-quinone oxidoreductase subunit I-like [K03941; EC 7.1.1.2]
- NDUFS8 (102963800): NADH:ubiquinone oxidoreductase core subunit S8 [K03941; EC 7.1.1.2]
- NDUFV1 (102964581): NADH:ubiquinone oxidoreductase core subunit V1 [K03942; EC 7.1.1.2]
- NDUFV2 (102966551): NADH:ubiquinone oxidoreductase core subunit V2 [K03943; EC 7.1.1.2]
- NDUFV3 (102965900): NADH:ubiquinone oxidoreductase subunit V3 [K03944]
- 102950382: NADH dehydrogenase [ubiquinone] 1 alpha subcomplex subunit 1-like [K03945]
- 102960858: NADH dehydrogenase [ubiquinone] 1 alpha subcomplex subunit 1-like [K03945]
- NDUFA1 (102964097): NADH:ubiquinone oxidoreductase subunit A1 [K03945]
- NDUFA2 (102955496): NADH:ubiquinone oxidoreductase subunit A2 [K03946]
- NDUFA3 (102957607): NADH:ubiquinone oxidoreductase subunit A3 [K03947]
- NDUFA4L2 (102951077): NDUFA4, mitochondrial complex associated like 2 [K03948]
- NDUFA4 (102961267): NDUFA4, mitochondrial complex associated [K03948]
- NDUFA5 (102962666): NADH:ubiquinone oxidoreductase subunit A5 [K03949]
- NDUFA6 (102963930): NADH:ubiquinone oxidoreductase subunit A6 [K03950]
- NDUFA7 (102963683): NADH:ubiquinone oxidoreductase subunit A7 [K03951]
- NDUFA8 (102966891): NADH:ubiquinone oxidoreductase subunit A8 [K03952]
- NDUFA9 (102958206): NADH:ubiquinone oxidoreductase subunit A9 [K03953]
- NDUFA10 (102962736): NADH:ubiquinone oxidoreductase subunit A10 [K03954]
- NDUFAB1 (102953991): NADH:ubiquinone oxidoreductase subunit AB1 [K03955]
- NDUFA11 (102972128): NADH:ubiquinone oxidoreductase subunit A11 [K03956]
- NDUFB1 (102970864): NADH:ubiquinone oxidoreductase subunit B1 [K03957]
- NDUFB2 (102968764): NADH:ubiquinone oxidoreductase subunit B2 [K03958]
- NDUFB3 (102964265): NADH:ubiquinone oxidoreductase subunit B3 [K03959]
- NDUFB4 (102960332): NADH:ubiquinone oxidoreductase subunit B4 [K03960]
- NDUFB5 (102962692): NADH:ubiquinone oxidoreductase subunit B5 [K03961]
- NDUFB6 (102951920): NADH:ubiquinone oxidoreductase subunit B6 [K03962]
- NDUFB8 (102951766): NADH:ubiquinone oxidoreductase subunit B8 [K03964]
- NDUFB9 (102953273): NADH:ubiquinone oxidoreductase subunit B9 [K03965]
- NDUFB10 (102968755): NADH:ubiquinone oxidoreductase subunit B10 [K03966]
- NDUFC1 (102953727): NADH:ubiquinone oxidoreductase subunit C1 [K03967]
- NDUFC2 (102966043): NADH:ubiquinone oxidoreductase subunit C2 [K03968]
- CNR1 (102958794): cannabinoid receptor 1 [K04277]
- CACNA1A (102962991): calcium voltage-gated channel subunit alpha1 A [K04344]
- PRKACA (102948983): protein kinase cAMP-activated catalytic subunit alpha [K04345; EC 2.7.11.11]
- PRKACB (102972158): protein kinase cAMP-activated catalytic subunit beta [K04345; EC 2.7.11.11]
- GNG12 (102951416): G protein subunit gamma 12 [K04347]
- MAPK3 (102960964): mitogen-activated protein kinase 3 [K04371; EC 2.7.11.24]
- MAPK1 (102964841): mitogen-activated protein kinase 1 [K04371; EC 2.7.11.24]
- MAPK8 (102950880): mitogen-activated protein kinase 8 [K04440; EC 2.7.11.24]
- MAPK10 (102959159): mitogen-activated protein kinase 10 [K04440; EC 2.7.11.24]
- MAPK9 (102963096): mitogen-activated protein kinase 9 [K04440; EC 2.7.11.24]
- MAPK12 (102960306): mitogen-activated protein kinase 12 [K04441; EC 2.7.11.24]
- MAPK11 (102960590): mitogen-activated protein kinase 11 [K04441; EC 2.7.11.24]
- MAPK13 (102968191): mitogen-activated protein kinase 13 [K04441; EC 2.7.11.24]
- MAPK14 (102968482): mitogen-activated protein kinase 14 [K04441; EC 2.7.11.24]
- GNAO1 (102958483): G protein subunit alpha o1 [K04534]
- GNB1 (102950533): G protein subunit beta 1 [K04536]
- GNB2 (102955271): G protein subunit beta 2 [K04537]
- GNB4 (102963895): G protein subunit beta 4 [K04538]
- GNB5 (102954935): G protein subunit beta 5 [K04539]
- GNG3 (102968307): G protein subunit gamma 3 [K04540]
- GNG4 (102953604): G protein subunit gamma 4 [K04541]
- GNG7 (102963799): G protein subunit gamma 7 [K04543]
- GNG10 (102956095): G protein subunit gamma 10 [K04545]
- GNG11 (102972135): G protein subunit gamma 11 [K04546]
- GNG13 (102949358): G protein subunit gamma 13 [K04547]
- GNGT1 (102972425): G protein subunit gamma transducin 1 [K04548]
- GNGT2 (102967045): G protein subunit gamma transducin 2 [K04549]
- GRM1 (102961964): metabotropic glutamate receptor 1 [K04603]
- GNAI3 (102951159): G protein subunit alpha i3 [K04630]
- GNAI1 (102954501): G protein subunit alpha i1 [K04630]
- GNAI2 (102962946): G protein subunit alpha i2 [K04630]
- GNAQ (102954227): G protein subunit alpha q [K04634]
- CACNA1B (102954775): calcium voltage-gated channel subunit alpha1 B [K04849]
- CACNA1C (102956322): calcium voltage-gated channel subunit alpha1 C [K04850]
- CACNA1D (102958456): calcium voltage-gated channel subunit alpha1 D [K04851]
- CACNA1F (102950547): calcium voltage-gated channel subunit alpha1 F [K04853]
- CACNA1S (102949808): calcium voltage-gated channel subunit alpha1 S [K04857]
- ITPR1 (102963245): inositol 1,4,5-trisphosphate receptor type 1 [K04958]
- ITPR2 (102971840): inositol 1,4,5-trisphosphate receptor type 2 [K04959]
- ITPR3 (102967639): inositol 1,4,5-trisphosphate receptor type 3 [K04960]
- 102959759: G protein-activated inward rectifier potassium channel 1 [K04997]
- KCNJ5 (102965302): potassium voltage-gated channel subfamily J member 5 [K04999]
- 102966763: G protein-activated inward rectifier potassium channel 2 [K05000]
- GABRA5 (102954929): gamma-aminobutyric acid type A receptor alpha5 subunit [K05175]
- GABRA3 (102960080): gamma-aminobutyric acid type A receptor alpha3 subunit [K05175]
- GABRA6 (102966903): gamma-aminobutyric acid type A receptor alpha6 subunit [K05175]
- GABRA1 (102967192): gamma-aminobutyric acid type A receptor alpha1 subunit [K05175]
- GABRA4 (102969994): gamma-aminobutyric acid type A receptor alpha4 subunit [K05175]
- GABRA2 (102970774): gamma-aminobutyric acid type A receptor alpha2 subunit [K05175]
- GABRB3 (102961197): gamma-aminobutyric acid type A receptor beta3 subunit [K05181]
- GABRB2 (102966235): gamma-aminobutyric acid type A receptor beta2 subunit [K05181]
- GABRB1 (102969531): gamma-aminobutyric acid type A receptor beta1 subunit [K05181]
- GABRD (102960394): gamma-aminobutyric acid type A receptor delta subunit [K05184]
- GABRE (102956001): gamma-aminobutyric acid type A receptor epsilon subunit [K05185]
- GABRG2 (102967474): gamma-aminobutyric acid type A receptor gamma2 subunit [K05186]
- GABRG1 (102971068): gamma-aminobutyric acid type A receptor gamma1 subunit [K05186]
- GABRP (102963248): gamma-aminobutyric acid type A receptor pi subunit [K05189]
- GABRR3 (102948508): gamma-aminobutyric acid type A receptor rho3 subunit [K05190]
- GABRR1 (102960223): gamma-aminobutyric acid type A receptor rho1 subunit [K05190]
- GABRR2 (102960494): gamma-aminobutyric acid type A receptor rho2 subunit [K05190]
- GABRQ (102960652): gamma-aminobutyric acid type A receptor theta subunit [K05192]
- GRIA1 (102972816): glutamate ionotropic receptor AMPA type subunit 1 [K05197]
- GRIA2 (102971505): glutamate ionotropic receptor AMPA type subunit 2 [K05198]
- GRIA3 (102957336): glutamate ionotropic receptor AMPA type subunit 3 [K05199]
- GRIA4 (102966894): glutamate ionotropic receptor AMPA type subunit 4 [K05200]
- PLCB2 (102959485): phospholipase C beta 2 [K05858; EC 3.1.4.11]
- PLCB4 (102960646): phospholipase C beta 4 [K05858; EC 3.1.4.11]
- PLCB1 (102961121): phospholipase C beta 1 [K05858; EC 3.1.4.11]
- PLCB3 (102961437): phospholipase C beta 3 [K05858; EC 3.1.4.11]
- GNB3 (102953535): G protein subunit beta 3 [K07825]
- GNG2 (102962902): G protein subunit gamma 2 [K07826]
- ADCY1 (102961712): adenylate cyclase 1 [K08041; EC 4.6.1.1]
- ADCY2 (102949732): adenylate cyclase 2 [K08042; EC 4.6.1.1]
- ADCY3 (102952000): adenylate cyclase 3 [K08043; EC 4.6.1.1]
- ADCY4 (102965866): adenylate cyclase 4 [K08044; EC 4.6.1.1]
- ADCY5 (102969833): adenylate cyclase 5 [K08045; EC 4.6.1.1]
- ADCY6 (102949044): adenylate cyclase 6 [K08046; EC 4.6.1.1]
- ADCY7 (102972917): adenylate cyclase 7 [K08047; EC 4.6.1.1]
- ADCY8 (102948581): adenylate cyclase 8 [K08048; EC 4.6.1.1]
- ADCY9 (102969003): adenylate cyclase 9 [K08049; EC 4.6.1.1]
- NDUFB11 (102964329): NADH:ubiquinone oxidoreductase subunit B11 [K11351]
- NDUFA12 (102956958): NADH:ubiquinone oxidoreductase subunit A12 [K11352]
- NDUFA13 (102966469): NADH:ubiquinone oxidoreductase subunit A13 [K11353]
- PTGS2 (102948685): prostaglandin-endoperoxide synthase 2 [K11987; EC 1.14.99.1]
- SLC17A7 (102955175): MFS transporter, ACS family, solute carrier family 17 (sodium-dependent inorganic phosphate cotransporter), member 6/7/8 [K12302]
- SLC17A6 (102955225): MFS transporter, ACS family, solute carrier family 17 (sodium-dependent inorganic phosphate cotransporter), member 6/7/8 [K12302]
- SLC17A8 (102967613): MFS transporter, ACS family, solute carrier family 17 (sodium-dependent inorganic phosphate cotransporter), member 6/7/8 [K12302]
- ABHD6 (102951092): abhydrolase domain containing 6 [K13700; EC 3.1.1.23]
- DAGLB (102951660): diacylglycerol lipase beta [K13806; EC 3.1.1.116]
- DAGLA (102969199): diacylglycerol lipase alpha [K13806; EC 3.1.1.116]
- NAPEPLD (102971600): N-acyl phosphatidylethanolamine phospholipase D [K13985; EC 3.1.4.54]
- SLC32A1 (102950064): solute carrier family 32 member 1 [K15015]
- RIMS1 (102950023): regulating synaptic membrane exocytosis 1 [K15291]
- 102951924: vitamin D3 hydroxylase-associated protein-like [K15528; EC 3.5.1.99]
- FAAH (102971848): fatty acid amide hydrolase [K15528; EC 3.5.1.99]
- PRKCB (102952814): protein kinase C beta [K19662; EC 2.7.11.13]
- PRKCG (102956490): protein kinase C gamma [K19663; EC 2.7.11.13]
